Glycerol degradation via glycerol kinase pathway in Gordonia amarae NBRC 15530

Class: Polyol metabolism. Proteins placed by automatic annotation (unreviewed entries).

Sub-pathway: sn-glycerol 3-phosphate from glycerol
Step 1 of 1: glycerol kinase (EC 2.7.1.30). Genes: glpK (GOAMR_54_00670, G7GSI2)
  glycerol + ATP = sn-glycerol 3-phosphate + ADP + H(+) [RHEA:21644]
